Organism: Acerihabitans arboris. Proteins placed by automatic annotation (unreviewed entries).

Sub-pathway: glycerone phosphate from L-rhamnose
Step 1 of 3: L-rhamnose isomerase (EC 5.3.1.14). Genes: rhaA (GRH90_15845, A0A845SGK5)
  L-rhamnopyranose = L-rhamnulose [RHEA:23160]
Step 2 of 3: rhamnulokinase (EC 2.7.1.5). Genes: rhaB (GRH90_15850, A0A845SMQ9)
  L-rhamnulose + ATP = L-rhamnulose 1-phosphate + ADP + H(+) [RHEA:20117]
Step 3 of 3: rhamnulose-1-phosphate aldolase (EC 4.1.2.19). Genes: rhaD (GRH90_15840, A0A845SLF4)
  L-rhamnulose 1-phosphate = (S)-lactaldehyde + dihydroxyacetone phosphate [RHEA:19689]

Pathway: L-rhamnose degradation (carbohydrate degradation) in Acerihabitans arboris.
